# Vesicle trafficking > endocytic trafficking > ESCRT-mediated sorting > ESCRT-I complex

Organism: Punica granatum
Source: MapMan bin assignment (PLAZA 5.0)

Vesicle trafficking > endocytic trafficking > ESCRT-mediated sorting > ESCRT-I complex > component VPS23 (1):
PGR031G1101

Vesicle trafficking > endocytic trafficking > ESCRT-mediated sorting > ESCRT-I complex > component VPS28 (1):
PGR042G3105

Vesicle trafficking > endocytic trafficking > ESCRT-mediated sorting > ESCRT-I complex > component VPS37 (1):
PGR142G3973

Vesicle trafficking > endocytic trafficking > ESCRT-mediated sorting > ESCRT-I complex > auxiliary VPS23-interacting component SH3P2 (1):
PGR142G0196

Identifier: 22.4.1.1
Parent bin: Vesicle trafficking > endocytic trafficking > ESCRT-mediated sorting
Child terms with annotated genes: Vesicle trafficking > endocytic trafficking > ESCRT-mediated sorting > ESCRT-I complex > component VPS23 (1); Vesicle trafficking > endocytic trafficking > ESCRT-mediated sorting > ESCRT-I complex > component VPS28 (1); Vesicle trafficking > endocytic trafficking > ESCRT-mediated sorting > ESCRT-I complex > component VPS37 (1); Vesicle trafficking > endocytic trafficking > ESCRT-mediated sorting > ESCRT-I complex > auxiliary VPS23-interacting component SH3P2 (1)
